Pathway: Starch and sucrose metabolism - Temperatibacter marinus
KEGG pathway tmk00500
Organism: Temperatibacter marinus (Prokaryotes > Bacteria > Alphaproteobacteria > Temperatibacter)
The steps and any description are KEGG's general ones. This genome's genes are matched to them by orthology.
Class: Metabolism > Carbohydrate metabolism

[Glycogen biosynthesis, glucose-1P => glycogen/starch (module M00854, complete in this genome)]
(1) D-Glucose 1-phosphate => UDP-glucose. UTP + D-Glucose 1-phosphate <=> Diphosphate + UDP-glucose (R00289, EC 2.7.7.9). Catalysed by UTP--glucose-1-phosphate uridylyltransferase: galU (QGN29_02150).
(2) UDP-glucose => Amylose. Reaction R00292. No gene is listed for this step.
(3) From the substrate of step 1: D-Glucose 1-phosphate => ADP-glucose. ATP + D-Glucose 1-phosphate <=> Diphosphate + ADP-glucose (R00948, EC 2.7.7.27). Catalysed by glucose-1-phosphate adenylyltransferase: glgC (QGN29_11570).
(4) ADP-glucose => Amylose. ADP-glucose + Amylose <=> ADP + Amylose (R02421, EC 2.4.1.21). Catalysed by starch synthase: glgA (QGN29_11565).
(5) Amylose <=> Starch (R02110, EC 2.4.1.18). Catalysed by 1,4-alpha-glucan branching enzyme: glgB (QGN29_04635).

[Further reactions]
  Starch => Maltodextrin. Starch + n H2O <=> (n+1) Maltodextrin (R11261, EC 3.2.1.68). Catalysed by isoamylase: glgX (QGN29_04630).
  Starch => D-Glucose 1-phosphate. Starch + Orthophosphate <=> Amylose + D-Glucose 1-phosphate (R02111, EC 2.4.1.1). Catalysed by 4-alpha-glucanotransferase: malQ (QGN29_07860).
  D-Glucose => D-Glucose 6-phosphate. ATP + D-Glucose <=> ADP + D-Glucose 6-phosphate (R00299, EC 2.7.1.2). Catalysed by glucokinase: glk (QGN29_01835), glk (QGN29_06810).
  D-Glucose 6-phosphate <=> D-Fructose 6-phosphate (R00771, EC 5.3.1.9). Catalysed by glucose-6-phosphate isomerase: QGN29_02145.
  Cellobiose => D-Glucose. Cellobiose + H2O <=> 2 D-Glucose (R00306, EC 3.2.1.21). Catalysed by beta-glucosidase: QGN29_04245.
  Cellulose => Cellodextrin. Cellulose + H2O <=> Cellulose + Cellodextrin (R11307, EC 3.2.1.4). Catalysed by endoglucanase: QGN29_14235.
  Cellodextrin => Cellobiose + D-Glucose. Cellodextrin + (n-2) H2O <=> (n-2) D-Glucose + Cellobiose (R02887, EC 3.2.1.21). Catalysed by beta-glucosidase: QGN29_04245.
  Cellodextrin <=> Cellobiose (R11308, EC 3.2.1.4). Catalysed by endoglucanase: QGN29_14235.
  Maltose => D-Glucose. Maltose + H2O <=> 2 D-Glucose (R00028, EC 3.2.1.20). Catalysed by alpha-glucosidase: QGN29_00570.
  Maltose => D-Glucose + Amylose. Amylose + n D-Glucose <=> n Maltose (R05196, EC 2.4.1.25). Catalysed by 4-alpha-glucanotransferase: malQ.
  Sucrose => D-Glucose + D-Fructose. Sucrose + H2O <=> D-Fructose + D-Glucose (R00801, EC 3.2.1.20). Catalysed by alpha-glucosidase: QGN29_00570.
  beta-D-Glucoside => D-Glucose. beta-D-Glucoside + H2O <=> D-Glucose + ROH (R03527, EC 3.2.1.21). Catalysed by beta-glucosidase: QGN29_04245.

[Modules complete in this genome]
  Glycogen biosynthesis, glucose-1P => glycogen/starch (M00854)
